Central Metabolism in Bradyrhizobium erythrophlei GAS138
Subsystem of EMBL GEMs Bradyrhizobium erythrophlei GAS138, a genome-scale metabolic model of Bradyrhizobium erythrophlei GAS138. It holds 5 reactions and 11 genes.
The model file names no subsystems; reactions are grouped by the subsystem or pathway that their identifiers have in BiGG, VMH, KEGG or MetaCyc, so a group may be only a fragment of its pathway.

1. Glycerol-3-phosphate dehydrogenase (FAD) (G3PD), EC 1.1.99.5
   FAD + Glycerol 3-phosphate -> Dihydroxyacetone phosphate + FADH2  (cytosol)
   Genes: WP_079600593.1 or WP_079601296.1 or WP_079606151.1

2. Gamma-hydroxybutyrate dehydrogenase (NADPH) (GHBDHy), EC 1.1.1.-, 1.1.1.
   H+ + NADPH + Succinic semialdehyde <-> Gamma-hydroxybutyrate + NADP+  (cytosol)
   Genes: WP_079604563.1

3. Inositol 2-dehydrogenase (INS2D), EC 1.1.1.18
   Myo-Inositol + NAD+ -> H+ + NADH + 2-Inosose  (cytosol)
   Genes: WP_079604299.1 or WP_079604358.1

4. 3-oxoacid CoA-transferase (Succinyl-CoA: acetoacetate) (OCOAT1), EC 2.8.3.5
   Acetoacetate + Succinyl-CoA -> Acetoacetyl-CoA + Succinate  (cytosol)
   Genes: WP_079600096.1 or WP_079600097.1 or WP_079601552.1 or (WP_079599468.1 and WP_079600096.1) or (WP_079600096.1 and WP_079600097.1)

5. Pyruvate,phosphate dikinase. (PPDK), EC 2.7.9.1
   ATP + Phosphate + Pyruvate -> AMP + H+ + Phosphoenolpyruvate + Diphosphate  (cytosol)
   Genes: WP_079600696.1